Organism: Amycolatopsis jiangsuensis. Proteins placed by automatic annotation (unreviewed entries).

Member: phosphoenolpyruvate carboxykinase (GTP) (EC 4.1.1.32). Genes: pckG (BJY18_004820, A0A840J115)
  oxaloacetate + GTP = phosphoenolpyruvate + GDP + CO2 [RHEA:10388]
Member: fructose-bisphosphatase (EC 3.1.3.11). Genes: BJY18_004384 (A0A840IZG3), BJY18_004400 (A0A840IZT1), BJY18_005971 (A0A840J0J7)
  beta-D-fructose 1,6-bisphosphate + H2O = beta-D-fructose 6-phosphate + phosphate [RHEA:11064]
Member: triose-phosphate isomerase (EC 5.3.1.1). Genes: tpiA (BJY18_002076, A0A840IPY5)
  D-glyceraldehyde 3-phosphate = dihydroxyacetone phosphate [RHEA:18585]

Pathway: gluconeogenesis (carbohydrate biosynthesis) in Amycolatopsis jiangsuensis.
